Vancomycin resistance - Thermotoga maritima MSB8
KEGG pathway tmi01502
Organism: Thermotoga maritima MSB8 (Prokaryotes > Bacteria > Thermotogota > Thermotoga)
Genes are placed on KEGG's reference pathway by orthology. The organism may not use every step.
Class: Human Diseases > Drug resistance: antimicrobial

[Genes]
- THEMA_03430: D-alanyl-alanine synthetase [K01921; EC 6.3.2.4]
- THEMA_03545: UDP-N-acetylmuramoylalanyl-D-glutamyl-2,6-diaminopimelate--D-alanyl-D-alanine ligase [K01929; EC 6.3.2.10]
- mraY (THEMA_03550): phospho-N-acetylmuramoyl-pentapeptide-transferase [K01000; EC 2.7.8.13]
- THEMA_03565: UDP-N-acetylglucosamine--N-acetylmuramyl-(pentapeptide) pyrophosphoryl-UDP N-acetylglucosamine transferase [K02563; EC 2.4.1.227]
